Glutamine biosynthesis in Hydrogenobacter thermophilus TK-6

Genome GCF_000164905.1 (Aquificota); 5 of 6 orthologous groups present.

- GlnA, Glutamine synthetase (COG0174; EC 6.3.1.2): HYDTH_RS07975 (WP_012964213.1, 469 aa)
  L-glutamate + NH4(+) + ATP = L-glutamine + ADP + phosphate + H(+)
- GltB1, Glutamate synthase domain 1 (COG0067; EC 1.4.1.13): HYDTH_RS04390 (WP_012963510.1, 1500 aa)
  2 L-glutamate + NADP(+) = L-glutamine + 2-oxoglutarate + NADPH + H(+)
- GltB2, Glutamate synthase domain 2 (COG0069; EC 1.4.1.13): HYDTH_RS04390 (WP_012963510.1, 1500 aa)
  2 L-glutamate + NADP(+) = L-glutamine + 2-oxoglutarate + NADPH + H(+)
- GltB3, Glutamate synthase domain 3 (COG0070; EC 1.4.1.13): HYDTH_RS04390 (WP_012963510.1, 1500 aa)
  2 L-glutamate + NADP(+) = L-glutamine + 2-oxoglutarate + NADPH + H(+)
- GltD, NADPH-dependent glutamate synthase small chain (COG0493; EC 1.4.1.13): HYDTH_RS04770 (WP_012963591.1, 475 aa)
  2 L-glutamate + NADP(+) = L-glutamine + 2-oxoglutarate + NADPH + H(+)
Not found in this genome: GdhA (COG0334)
